Pathway: Steroid degradation - Halosimplex pelagicum
KEGG pathway hpel00984
Organism: Halosimplex pelagicum (Prokaryotes > Archaea > Methanobacteriota > Halosimplex)
The steps and any description are KEGG's general ones. This genome's genes are matched to them by orthology.
Class: Metabolism > Xenobiotics biodegradation and metabolism

Reactions
  3-[(3aS,4S,5R,7aS)-5-Hydroxy-7a-methyl-1-oxooctahydro-1H-inden-4-yl]-3-oxopropanoyl-CoA => Acetyl-CoA + (3aS,4S,5R,7aS)-5-Hydroxy-7a-methyl-1-oxooctahydro-1H-indene-4-carboxyl-CoA. 3-[(3aS,4S,5R,7aS)-5-Hydroxy-7a-methyl-1-oxooctahydro-1H-inden-4-yl]-3-oxopropanoyl-CoA + CoA <=> (3aS,4S,5R,7aS)-5-Hydroxy-7a-methyl-1-oxooctahydro-1H-indene-4-carboxyl-CoA + Acetyl-CoA (R13479, EC 2.3.1.16). Catalysed by acetyl-CoA acyltransferase: HZS54_24905.
  9-Carboxy-6-methyl-3,7-dioxononanoyl-CoA => Acetyl-CoA + 7-Carboxy-4-methyl-5-oxoheptanoyl-CoA. 9-Carboxy-6-methyl-3,7-dioxononanoyl-CoA + CoA <=> 7-Carboxy-4-methyl-5-oxoheptanoyl-CoA + Acetyl-CoA (R13483, EC 2.3.1.16). Catalysed by acetyl-CoA acyltransferase: HZS54_24905.
  3,24-Dioxocholest-4-en-26-oyl-CoA => Propanoyl-CoA + 3-Oxochol-4-en-24-oyl-CoA. 3,24-Dioxocholest-4-en-26-oyl-CoA + CoA <=> 3-Oxochol-4-en-24-oyl-CoA + Propanoyl-CoA (R13467, EC 2.3.1.16). Catalysed by acetyl-CoA acyltransferase: HZS54_24905.
  3,22-Dioxochol-4-en-24-oyl-CoA => Acetyl-CoA + 3-Oxopregnene-20-carboxyl-CoA. 3,22-Dioxochol-4-en-24-oyl-CoA + CoA <=> 3-Oxopregnene-20-carboxyl-CoA + Acetyl-CoA (R13471, EC 2.3.1.16). Catalysed by acetyl-CoA acyltransferase: HZS54_24905.
